Organism: Olivibacter SDN3, genome GCF_014334135.1 (Bacteroidota); 12 of 18 orthologous groups of one pathway present.

- GlpA, Glycerol-3-phosphate dehydrogenase (COG0578; EC 1.1.5.3): H8S90_RS20985 (WP_187339749.1, 534 aa)
- GpsA, Glycerol-3-phosphate dehydrogenase (COG0240; EC 1.1.1.94): H8S90_RS16200 (WP_187338892.1, 333 aa), H8S90_RS16220 (WP_187338895.1, 329 aa)
- DAK1, Dihydroxyacetone kinase (COG2376; EC 2.7.1.29;EC 2.7.1.121): H8S90_RS15865 (WP_187338831.1, 540 aa)
- GldA, Glycerol dehydrogenase (COG0371; EC 1.1.1.6): H8S90_RS00930 (WP_187340791.1, 366 aa)
- Idi, Isopentenyldiphosphate isomerase (COG1443; EC 5.3.3.2): H8S90_RS19230 (WP_187339435.1, 175 aa)
- Dxr, 1-deoxy-D-xylulose 5-phosphate reductoisomerase (COG0743; EC 1.1.1.267): H8S90_RS20935 (WP_222852352.1, 394 aa)
- IspA, Geranylgeranyl pyrophosphate synthase (COG0142; EC 2.5.1.10): H8S90_RS04480 (WP_187341388.1, 323 aa), H8S90_RS19595 (WP_187339502.1, 324 aa)
- IspD, 2-C-methyl-D-erythritol 4-phosphate cytidylyltransferase (COG1211; EC 2.7.7.60): H8S90_RS22730 (WP_187340073.1, 236 aa)
- IspE, 4-diphosphocytidyl-2-C-methyl-D-erythritol 2-phosphate synthase (COG1947; EC 2.7.1.148): H8S90_RS20585 (WP_187339680.1, 268 aa)
- IspF, 2-C-methyl-D-erythritol 2,4-cyclodiphosphate synthase (COG0245; EC 4.6.1.12): H8S90_RS07560 (WP_187341957.1, 159 aa)
- IspG, 4-hydroxy-3-methylbut-2-enyl diphosphate synthase IspG/GcpE (COG0821; EC 1.17.7.1;EC 1.17.7.3): H8S90_RS11360 (WP_187342641.1, 666 aa)
- IspH, 4-Hydroxy-3-methylbut-2-enyl diphosphate reductase IspH (COG0761; EC 1.17.7.4): H8S90_RS04270 (WP_187341354.1, 282 aa)
Not found in this genome: PksG (COG3425), HMG1 (COG1257), ERG12 (COG1577), ERG8 (COG3890), MVD1 (COG3407), LldD (COG1304)

Pathway or system: Isoprenoid biosynthesis.
